Organism: Bordetella genomosp. 10. Proteins placed by automatic annotation (unreviewed entries).

Sub-pathway: AMP from IMP
Step 1 of 2: adenylosuccinate synthase (EC 6.3.4.4). Genes: purA (CAL29_19350, A0A261RZ69)
  IMP + L-aspartate + GTP = N(6)-(1,2-dicarboxyethyl)-AMP + GDP + phosphate + 2 H(+) [RHEA:15753]
Step 2 of 2: adenylosuccinate lyase (EC 4.3.2.2). Genes: CAL29_10210 (A0A261S9U4)
  (2S)-2-[5-amino-1-(5-phospho-beta-D-ribosyl)imidazole-4-carboxamido]succinate = 5-amino-1-(5-phospho-beta-D-ribosyl)imidazole-4-carboxamide + fumarate [RHEA:23920]
  N(6)-(1,2-dicarboxyethyl)-AMP = fumarate + AMP [RHEA:16853]

Not placed at a step:
Other members. Genes: CAL29_06085 (A0A261SMC4)

Pathway: AMP biosynthesis via de novo pathway (purine metabolism) in Bordetella genomosp. 10.
